L-phenylalanine biosynthesis II

Organism: Zea mays CML52
Source: MaizeGDB_E2P2_CML52 E2P2 pathway table (computationally predicted pathway/genome database)

Reactions in order:
1. chorismate => prephenate (EC 5.4.99.5; CHORISMATEMUT-RXN)
   enzyme: chorismate mutase, encoded by Zm00019ab143620, Zm00019ab169530, Zm00019ab223810, Zm00019ab357870
2. prephenate + L-glutamate <=> L-arogenate + 2-oxoglutarate (EC 2.6.1.79; PREPHENATE-TRANSAMINE-RXN)
   no enzyme is linked to this step in the database
3. H+ + L-arogenate => CO2 + H2O + L-phenylalanine (EC 4.2.1.91; CARBOXYCYCLOHEXADIENYL-DEHYDRATASE-RXN)
   enzyme: arogenate dehydratase, encoded by Zm00019ab081530, Zm00019ab093270, Zm00019ab310750, Zm00019ab377280, Zm00019ab383400, Zm00019ab390890, Zm00019ab408280, Zm00019ab422110

Genes (12): Zm00019ab143620, Zm00019ab169530, Zm00019ab223810, Zm00019ab357870, Zm00019ab081530, Zm00019ab093270, Zm00019ab310750, Zm00019ab377280, Zm00019ab383400, Zm00019ab390890, Zm00019ab408280, Zm00019ab422110

Identifier: PWY-3462
Pathway class: L-phenylalanine Biosynthesis
Evidence in the reference record: computational

Summary (from the reference record of this pathway):
The three aromatic amino acids, tryptophan, tyrosine, and phenylalanine, derived from the common precursor chorismate, are not only constituents of proteins but also precursors of many secondary metabolites found in plants. There are two possible routes to synthesize phenylalanine from the intermediate prephenate: via arogenate by the activity of prephenate aminotransferase or via phenylpyruvate by the activity of prephenate dehydratase. The phenylpyruvate route has been confirmed in many microorganisms including E.coli and yeast. However, compiling evidence suggests that many plants employ the arogenate route. There is so far no evidence for the phenylpyruvate route in plants. Prephenate dehydratase has never been detected in any plants. Yet, the two alternative routes have been reported co-exist in many microorganisms. Arogenate is the branch-point and the immediate precursor for the synthesis of both tyrosine and phenylalanine. Arogenate dehydratase is the key enzyme channeling arogenate towards phenylalanine synthesis. Its activity is strongly feedback inhibited by phenylalanine.
